RNA biosynthesis > transcriptional regulation > AHL transcription factor superfamily > clade-B transcription factor (AHL)
Salvia bowleyana, MapMan bin assignment (PLAZA 5.0)

Identifier: 15.5.8.2
Parent bin: RNA biosynthesis > transcriptional regulation > AHL transcription factor superfamily

Genes assigned to this bin (11):
- SalBow2G0176
- SalBow4G0559
- SalBow5G1386
- SalBow6G4372
- SalBow5G2988
- SalBow6G5060
- SalBow3G2147
- SalBow4G1687
- SalBow7G2665
- SalBow5G2593
- SalBow5G3980
